Pathway: Non-homologous end-joining - Methanothrix soehngenii
KEGG pathway mcj03450
Organism: Methanothrix soehngenii (Prokaryotes > Archaea > Methanobacteriota > Methanothrix)
The steps and any description are KEGG's general ones. This genome's genes are matched to them by orthology.
Class: Genetic Information Processing > Replication and repair

Genes
- MCON_3252: Ku protein [K10979]
- MCON_3423: FLAP endonuclease [K04799; EC 3.1.-.-]
